Organism: Chryseobacterium pennipullorum. Proteins placed by automatic annotation (unreviewed entries).

Member: 3-hydroxyacyl-CoA dehydrogenase (EC 1.1.1.35). Genes: DRF67_15590 (A0A3D9AYB5)
  a (3S)-3-hydroxyacyl-CoA + NAD(+) = a 3-oxoacyl-CoA + NADH + H(+) [RHEA:22432]

Pathway: fatty acid beta-oxidation (lipid metabolism) in Chryseobacterium pennipullorum.
